Organism: Lotus japonicus
Source: MapMan bin assignment (MapMan store resource 543)

Genes assigned to this bin (2):
- lotjagi3g1v0403200
- lotjagi5g1v0201300

MapMan bin: Carbohydrate metabolism > starch metabolism > biosynthesis > starch synthase activities > granule-bound starch (amylose) synthase
Identifier: 3.2.2.4.6
Parent bin: Carbohydrate metabolism > starch metabolism > biosynthesis > starch synthase activities
